Pathway: MAPK signaling pathway - fly - Anastrepha ludens (Mexican fruit fly)
KEGG pathway alud04013
Organism: Anastrepha ludens (Mexican fruit fly) (Eukaryotes > Animals > Insects > Diptera)
Genes are placed on KEGG's reference pathway by orthology. The organism may not use every step.
Class: Environmental Information Processing > Signal transduction

[Interactions and regulation (reference wiring, genes placed by orthology)]
  aos inhibits 128865087 [SPI].
  128865087 [SPI] activates Egfr.
  Egfr activates Shc and dos.
  Shc activates Sos.
  Sos activates Ras85D.
  Ras85D activates 128859362 [BRAF].
  128859362 [BRAF] binds 14-3-3zeta.
  128859362 [BRAF] phosphorylates Dsor1.
  Dsor1 phosphorylates rl.
  rl inhibits gro and aop by phosphorylation.
  rl phosphorylates 128855446 [ETS1].
  128855446 [ETS1] induces expression of 128866992 [PHYL].
  128866992 [PHYL] binds sina and ttk.
  ttk represses expression of 128858007 [LZ].
  sina binds ebi.
  sina activates eff.
  eff inhibits ttk by ubiquitination.
  gro represses expression of tll and hkb.
  aop represses expression of 128858007 [LZ] and 128866992 [PHYL].
  128861721 [VN] activates Egfr.
  kek1 inhibits Egfr.
  tor activates Shc, dos and csw.
  csw activates drk and dos.
  drk activates dos and Sos.
  vap inhibits Ras85D.
  128862234 [KRN] activates Egfr.
  boss inhibits sev.
  sev activates drk, dos and csw.
  sty inhibits drk.
  sty activates RasGAP1.
  RasGAP1 inhibits Ras85D.
  mts dephosphorylates ksr and 128859362 [BRAF].
  ksr binds 14-3-3zeta.
  cnk activates 128859362 [BRAF].
  cnk binds ave.
  PTP-ER inhibits rl by dephosphorylation.
  msk activates rl.
  edl inhibits 128855446 [ETS1] and aop.
  emb inhibits aop.
  Src64B phosphorylates Dok.
  Dok activates Shark.
  Shark acts indirectly on msn.
  msn phosphorylates 128859306 [MAP3K9] and 128858005 [MAP3K7].
  msn binds Traf6.
  Traf6 binds 128858005 [MAP3K7].
  128858005 [MAP3K7] phosphorylates 128859005 [MAP2K7] and Mkk4.
  Mkk4 phosphorylates bsk.
  bsk phosphorylates Jra.
  bsk inhibits aop by phosphorylation.
  aop represses expression of dpp, chic, puc and hid.
  puc inhibits bsk by dephosphorylation.
  Jra binds kay.
  128859005 [MAP2K7] phosphorylates bsk.
  128859306 [MAP3K9] phosphorylates 128859005 [MAP2K7].
  Btk29A phosphorylates Dok.
  peb inhibits the complex of Jra + kay.
  The complex of Jra + kay induces expression of dpp, chic, puc and hid.
  raw inhibits the complex of Jra + kay.
  egr activates wgn.
  wgn activates Traf6.
  Mtl group (Mtl, Rac1, Rac2, RhoL) activates msn and 128859306 [MAP3K9].
  alph inhibits 128859306 [MAP3K9] and 128858005 [MAP3K7] by dephosphorylation.
  Cka binds bsk, 128859005 [MAP2K7], Jra and kay.
  CYLD activates Traf6.
  Mekk1 phosphorylates lic.
  lic phosphorylates p38b/128855174 [P38].
  p38b/128855174 [P38] phosphorylates Atf-2 and Mef2.
  p38b/128855174 [P38] indirectly induces expression of bi.
  Atf-2 induces expression of Duox.
  Mef2 induces expression of Sod2.
  Ask1 phosphorylates lic.
  128858005 [MAP3K7] phosphorylates lic.
  128859306 [MAP3K9] phosphorylates lic.
  dpp activates tkv.
  tkv acts indirectly on p38b/128855174 [P38].

[Genes]
  tsl (128855260): torso-like protein [K12377]
  fs(1)M3 (128863316): uncharacterized protein LOC128863316 isoform X1 [K20227]
  fs(1)N (128858816): uncharacterized protein LOC128858816 isoform X1 [K20228]
  tor (128867569): tyrosine-protein kinase receptor torso [K12378; EC 2.7.10.1]
  aos (128862513): protein giant-lens [K02104]
  128861721: protein vein-like isoform X1 [K16690]
  128865087: protein spitz [K20229]
  128862234: protein spitz [K16691]
  Egfr (128868674): epidermal growth factor receptor [K04361; EC 2.7.10.1]
  kek1 (128863788): uncharacterized protein LOC128863788 [K20230]
  boss (128861435): protein bride of sevenless [K04623]
  sev (128859371): protein sevenless [K05088; EC 2.7.10.1]
  Shc (128868601): SHC-transforming protein 1 [K06279]
  drk (128868566): growth factor receptor-bound protein 2 isoform X1 [K04364]
  dos (128861171): protein daughter of sevenless isoform X1 [K20231]
  csw (128859056): tyrosine-protein phosphatase corkscrew isoform X1 [K07293; EC 3.1.3.48]
  Sos (128862873): protein son of sevenless [K03099]
  sty (128862414): protein sprouty [K17383]
  Ras85D (128864766): ras-like protein 1 [K07827]
  vap (128859235): ras GTPase-activating protein 1 isoform X1 [K04352]
  RasGAP1 (128861704): GTPase-activating protein [K12380]
  128859362: raf homolog serine/threonine-protein kinase Raf [K04365; EC 2.7.11.1]
  14-3-3zeta (128865909): 14-3-3 protein zeta isoform X1 [K16197]
  mts (128865120): serine/threonine-protein phosphatase PP2A [K04382; EC 3.1.3.16]
  cnk (128865900): uncharacterized protein LOC128865900 [K17536]
  ave (128865870): protein aveugle [K28209]
  ksr (128865036): kinase suppressor of Ras 2 [K18529; EC 2.7.11.1]
  Dsor1 (128858336): dual specificity mitogen-activated protein kinase kinase dSOR1 isoform X1 [K04368; EC 2.7.12.2]
  rl (128864464): mitogen-activated protein kinase ERK-A [K04371; EC 2.7.11.24]
  PTP-ER (128868437): uncharacterized protein LOC128868437 [K20220; EC 3.1.3.48]
  msk (128860019): importin-7 [K20223]
  tll (128855091): protein tailless [K08545]
  gro (128869310): protein groucho isoform X1 [K04497]
  hkb (128859630): Krueppel-like factor 13 [K12379]
  128855446: ETS-like protein pointed [K02678]
  aop (128865034): ets DNA-binding protein pokkuri [K03211]
  edl (128866875): ETS homologous factor [K20232]
  emb (128862883): exportin-1 [K14290]
  ttk (128865902): protein tramtrack, alpha isoform isoform X1 [K09237]
  128866992: protein phyllopod [K20233]
  sina (128859633): E3 ubiquitin-protein ligase sina [K04506; EC 2.3.2.27]
  ebi (128863834): F-box-like/WD repeat-containing protein ebi [K04508]
  eff (128871958): ubiquitin-conjugating enzyme E2-17 kDa [K06689; EC 2.3.2.23]
  128858007: protein lozenge [K20214]
  egr (128867331): protein eiger isoform X1 [K16678]
  wgn (128858467): tumor necrosis factor receptor superfamily member wengen isoform X1 [K16679]
  Dok (128858596): uncharacterized protein LOC128858596 [K20234]
  Src64B (128859582): tyrosine-protein kinase Src64B [K05704; EC 2.7.10.2]
  Btk29A (128865429): tyrosine-protein kinase Btk29A isoform X1 [K07364; EC 2.7.10.2]
  Shark (128866523): tyrosine-protein kinase Shark [K17512; EC 2.7.10.2]
  msn (128860863): serine/threonine-protein kinase mig-15 isoform X1 [K08840; EC 2.7.11.1]
  Mtl (128854781): ras-related C3 botulinum toxin substrate 1 [K04392]
  Rac1 (128859557): ras-related protein Rac1 [K04392]
  Rac2 (128861535): ras-related protein Rac1 [K04392]
  RhoL (128871658): ras-like GTP-binding protein RhoL [K04392]
  Traf6 (128859077): TNF receptor-associated factor 6 isoform X1 [K03175; EC 2.3.2.27]
  CYLD (128864461): ubiquitin carboxyl-terminal hydrolase CYLD isoform X1 [K08601; EC 3.4.19.12]
  128859306: uncharacterized protein LOC128859306 [K04417; EC 2.7.11.25]
  128858005: mitogen-activated protein kinase kinase kinase 7-like [K04427; EC 2.7.11.25]
  alph (128855346): protein phosphatase 1B isoform X1 [K04461; EC 3.1.3.16]
  128859005: dual specificity mitogen-activated protein kinase kinase hemipterous-like [K04431; EC 2.7.12.2]
  Mkk4 (128869557): dual specificity mitogen-activated protein kinase kinase 4 [K04430; EC 2.7.12.2]
  bsk (128863392): stress-activated protein kinase JNK [K04440; EC 2.7.11.24]
  Cka (128864570): striatin-3 isoform X1 [K17608]
  Jra (128868104): transcription factor Jra [K04448]
  kay (128855881): transcription factor kayak [K09031]
  peb (128857268): uncharacterized protein LOC128857268 [K20210]
  raw (128864120): uncharacterized protein LOC128864120 isoform X1 [K20235]
  dpp (128864493): protein decapentaplegic [K04662]
  chic (128863207): profilin [K05759]
  puc (128854801): tyrosine-protein phosphatase vhp-1 [K20216; EC 3.1.3.16, 3.1.3.48]
  hid (128860289): cell death protein hid [K20016]
  tkv (128862952): bone morphogenetic protein receptor type-1B isoform X1 [K13578; EC 2.7.11.30]
  Mekk1 (128855217): mitogen-activated protein kinase kinase kinase 4 isoform X1 [K04428; EC 2.7.11.25]
  Ask1 (128866171): mitogen-activated protein kinase kinase kinase 15 [K04426; EC 2.7.11.25]
  lic (128857210): dual specificity mitogen-activated protein kinase kinase 3 [K04432; EC 2.7.12.2]
  128855174: mitogen-activated protein kinase p38a [K04441; EC 2.7.11.24]
  p38b (128862965): mitogen-activated protein kinase p38b [K04441; EC 2.7.11.24]
  Atf-2 (128866302): cyclic AMP-dependent transcription factor ATF-2 [K04450]
  Duox (128865277): dual oxidase [K13411; EC 1.6.3.1, 1.11.1.-]
  bi (128858998): optomotor-blind protein isoform X1 [K10176]
  Mef2 (128867489): myocyte-specific enhancer factor 2 isoform X1 [K09260]
  Sod2 (128865961): superoxide dismutase [Mn], mitochondrial [K04564; EC 1.15.1.1]
